Quinolate metabolism in Vireo altiloquus

Class: Secondary metabolite metabolism. Proteins placed by automatic annotation (unreviewed entries).

Member: aminocarboxymuconate-semialdehyde decarboxylase (EC 4.1.1.45). Genes: Acmsd (VIRALT_R06661, A0A7K5LA35)
  (2Z,4Z)-2-amino-3-carboxymuconate 6-semialdehyde + H(+) = 2-aminomuconate 6-semialdehyde + CO2 [RHEA:16557]
